One subsystem of EMBL GEMs bacterium A52C2, a genome-scale metabolic model of bacterium A52C2: 26 reactions and 24 genes.
The model file names no subsystems; reactions are grouped by the subsystem or pathway that their identifiers have in BiGG, VMH, KEGG or MetaCyc, so a group may be only a fragment of its pathway.

1. Phosphoribosylaminoimidazole carboxylase (mutase rxn), EC 5.4.99.18
   5-amino-1-(5-phospho-D-ribosyl)imidazole-4-carboxylate ⇌ 5-phosphoribosyl-5-carboxyaminoimidazole  (cytosol)
   Genes: WP_092498765.1

2. Aspartate carbamoyltransferase, EC 2.1.3.2
   L-Aspartate + Carbamoyl phosphate → N-Carbamoyl-L-aspartate + H+ + Phosphate  (cytosol)
   Genes: WP_092495312.1

3. Dihydroorotase, EC 3.5.2.3
   (S)-Dihydroorotate + H2O ⇌ N-Carbamoyl-L-aspartate + H+  (cytosol)
   Genes: WP_092495313.1 or WP_092496526.1

4. CTP synthase (glutamine), EC 6.3.4.2
   ATP + L-Glutamine + H2O + UTP → ADP + CTP + L-Glutamate + 2 H+ + Phosphate  (cytosol)
   Genes: WP_092498755.1

5. Dihydoorotic acid dehydrogenase (quinone8)
   (S)-Dihydroorotate + Ubiquinone-8 → Orotate + Ubiquinol-8  (cytosol)
   Genes: WP_092496471.1

6. Orotate phosphoribosyltransferase, EC 2.4.2.10
   Orotidine 5'-phosphate + Diphosphate ⇌ Orotate + 5-Phospho-alpha-D-ribose 1-diphosphate  (cytosol)
   Genes: WP_092496527.1

7. Glutamine phosphoribosyldiphosphate amidotransferase, EC 2.4.2.14
   L-Glutamine + H2O + 5-Phospho-alpha-D-ribose 1-diphosphate → L-Glutamate + Diphosphate + 5-Phospho-beta-D-ribosylamine  (cytosol)
   Genes: WP_092498849.1

8. Phosphoribosylglycinamide synthase, EC 6.3.4.13
   ATP + Glycine + 5-Phospho-beta-D-ribosylamine ⇌ ADP + N1-(5-Phospho-D-ribosyl)glycinamide + H+ + Phosphate  (cytosol)
   Genes: WP_092498847.1

9. Phosphoribosylglycinamide formyltransferase, EC 2.1.2.2
   10-Formyltetrahydrofolate + N1-(5-Phospho-D-ribosyl)glycinamide ⇌ N2-Formyl-N1-(5-phospho-D-ribosyl)glycinamide + H+ + 5,6,7,8-Tetrahydrofolate  (cytosol)
   Genes: WP_092498771.1

10. Phosphoribosylformylglycinamidine synthase, EC 6.3.5.3
   ATP + N2-Formyl-N1-(5-phospho-D-ribosyl)glycinamide + L-Glutamine + H2O → ADP + 2-(Formamido)-N1-(5-phospho-D-ribosyl)acetamidine + L-Glutamate + H+ + Phosphate  (cytosol)
   Genes: WP_092498769.1

11. Phosphoribosylaminoimidazole synthase, EC 6.3.3.1
   ATP + 2-(Formamido)-N1-(5-phospho-D-ribosyl)acetamidine → ADP + 5-amino-1-(5-phospho-D-ribosyl)imidazole + 2 H+ + Phosphate  (cytosol)
   Genes: WP_092498767.1

12. Phosphoribosylaminoimidazole carboxylase, EC 6.3.4.18
   5-amino-1-(5-phospho-D-ribosyl)imidazole + ATP + Bicarbonate → 5-phosphoribosyl-5-carboxyaminoimidazole + ADP + H+ + Phosphate  (cytosol)
   Genes: WP_092498765.1

13. Phosphoribosylaminoimidazolecarboxamide formyltransferase, EC 2.1.2.3
   10-Formyltetrahydrofolate + 5-Amino-1-(5-Phospho-D-ribosyl)imidazole-4-carboxamide ⇌ 5-Formamido-1-(5-phospho-D-ribosyl)imidazole-4-carboxamide + 5,6,7,8-Tetrahydrofolate  (cytosol)
   Genes: WP_092496344.1

14. IMP cyclohydrolase, EC 3.5.4.10
   H2O + IMP ⇌ 5-Formamido-1-(5-phospho-D-ribosyl)imidazole-4-carboxamide  (cytosol)
   Genes: WP_092496344.1

15. Dihydroorotic acid (menaquinone-8)
   (S)-Dihydroorotate + Menaquinone 8 → Menaquinol 8 + Orotate  (cytosol)
   Genes: WP_092496471.1

16. Dihydoorotic acid dehydrogenase  irreversible, EC 1.3.99.11
   (S)-Dihydroorotate + O2 → Hydrogen peroxide + Orotate  (cytosol)
   Genes: WP_092496471.1

17. Orotidine-5'-phosphate decarboxylase, EC 4.1.1.23
   H+ + Orotidine 5'-phosphate → CO2 + UMP  (cytosol)
   Genes: WP_092496240.1

18. Phosphoribosylaminoimidazolesuccinocarboxamide synthase, EC 6.3.2.6
   5-amino-1-(5-phospho-D-ribosyl)imidazole-4-carboxylate + L-Aspartate + ATP → (S)-2-[5-Amino-1-(5-phospho-D-ribosyl)imidazole-4-carboxamido]succinate + ADP + H+ + Phosphate  (cytosol)
   Genes: WP_092495468.1

19. Adenylosuccinate lyase, EC 4.3.2.2
   (S)-2-[5-Amino-1-(5-phospho-D-ribosyl)imidazole-4-carboxamido]succinate ⇌ 5-Amino-1-(5-Phospho-D-ribosyl)imidazole-4-carboxamide + Fumarate  (cytosol)
   Genes: WP_092495471.1

20. Adenylsuccinate lyase, EC 4.3.2.2
   N6-(1,2-Dicarboxyethyl)-AMP ⇌ AMP + Fumarate  (cytosol)
   Genes: WP_092495471.1

21. Adenylosuccinate synthase, EC 6.3.4.4
   L-Aspartate + GTP + IMP → N6-(1,2-Dicarboxyethyl)-AMP + GDP + 2 H+ + Phosphate  (cytosol)
   Genes: WP_092494616.1

22. Guanylate kinase  GMPdATP, EC 2.7.4.8
   DATP + GMP ⇌ DADP + GDP  (cytosol)
   Genes: WP_092495564.1

23. GMP reductase, EC 1.7.1.7
   GMP + 2 H+ + Nicotinamide adenine dinucleotide phosphate - reduced → IMP + Nicotinamide adenine dinucleotide phosphate + Ammonium  (cytosol)
   Genes: WP_092494815.1

24. IMP dehydrogenase, EC 1.1.1.205
   H2O + IMP + Nicotinamide adenine dinucleotide → H+ + Nicotinamide adenine dinucleotide - reduced + Xanthosine 5'-phosphate  (cytosol)
   Genes: WP_092495555.1 or WP_092498773.1

25. GMP synthase, EC 6.3.5.2
   ATP + Ammonium + Xanthosine 5'-phosphate → AMP + GMP + 2 H+ + Diphosphate  (cytosol)
   Genes: WP_092495378.1 or WP_092496528.1 or WP_092498033.1

26. GMP synthase, EC 6.3.5.2
   ATP + L-Glutamine + H2O + Xanthosine 5'-phosphate → AMP + L-Glutamate + GMP + 2 H+ + Diphosphate  (cytosol)
   Genes: WP_092495378.1 or WP_092496528.1 or WP_092498033.1

Genes: WP_092495471.1, WP_092494616.1, WP_092496344.1, WP_092498765.1, WP_092495312.1, WP_092498755.1, WP_092496471.1, WP_092495313.1, WP_092496526.1, WP_092498771.1, WP_092495564.1, WP_092498849.1, WP_092494815.1, WP_092495378.1, WP_092496528.1, WP_092498033.1, WP_092495555.1, WP_092498773.1, WP_092496240.1, WP_092496527.1, WP_092498847.1, WP_092498767.1, WP_092495468.1, WP_092498769.1

Subsystem: Purine and Pyrimidine Biosynthesis